Teichoic acid biosynthesis - Exiguobacterium alkaliphilum
KEGG pathway eap00552
Organism: Exiguobacterium alkaliphilum (Prokaryotes > Bacteria > Bacilli > Exiguobacterium)
The steps and any description are KEGG's general ones. This genome's genes are matched to them by orthology.
Class: Metabolism > Glycan biosynthesis and metabolism

Teichoic acids (TAs) are a class of cell surface glycopolymers found in the cell wall of Gram-positive bacteria. They are anionic polymers consisting of glycerol phosphate (GroP) or ribitol phosphate (RboP) repeat units linked by phosphodiester bonds. There are two types of teichoic acids: wall teichoic acid (WTA), which is attached to peptidoglycan by a disaccharide linkage unit, and lipoteichoic acid (LTA), which is attached to the plasma membrane by the Glc-DAG anchor. The repat units of both WTA and LTA may further be modified by glycosyl residues and/or D-alanine esters, generating structural variations.

## Reactions
* di-trans,poly-cis-Undecaprenyl diphosphate => di-trans,poly-cis-Undecaprenyl phosphate. di-trans,poly-cis-Undecaprenyl diphosphate + H2O <=> di-trans,poly-cis-Undecaprenyl phosphate + Orthophosphate (R05627, EC 3.6.1.27). Catalysed by undecaprenyl-diphosphatase: KB235_05520, KB235_00475; undecaprenyl-diphosphatase: KB235_11635.
* UDP-N-acetyl-D-glucosamine + di-trans,poly-cis-Undecaprenyl phosphate => beta-GlcNAc-P-undecaprenol. UDP-N-acetyl-D-glucosamine + di-trans,poly-cis-Undecaprenyl phosphate <=> UDP + beta-GlcNAc-P-undecaprenol (R12808). Catalysed by lipoteichoic acid polyisoprenyl-phosphate beta-N-acetylglucosaminyltransferase: KB235_03020.
* beta-GlcNAc-P-undecaprenol + Polyglycerolphosphate lipoteichoic acid => (DAG)1 (Glc)2 (GlcNAc)1 (Gro)2 (*)1 (P)2. n beta-GlcNAc-P-undecaprenol + Polyglycerolphosphate lipoteichoic acid <=> n di-trans,poly-cis-Undecaprenyl phosphate + G13185 (R12811). Catalysed by lipoteichoic acid glycosylation protein: KB235_03010.
* UDP-N-acetyl-D-glucosamine + di-trans,poly-cis-Undecaprenyl phosphate => N-Acetyl-alpha-D-glucosaminyl-diphospho-ditrans,octacis-undecaprenol. UDP-N-acetyl-D-glucosamine + di-trans,poly-cis-Undecaprenyl phosphate <=> N-Acetyl-alpha-D-glucosaminyl-diphospho-ditrans,octacis-undecaprenol + UMP (R12859, EC 2.7.8.33). Catalysed by UDP-GlcNAc:undecaprenyl-phosphate/decaprenyl-phosphate GlcNAc-1-phosphate transferase: KB235_05790.
* UDP-N-acetyl-alpha-D-glucosamine => UDP-2-acetamido-4-dehydro-2,6-dideoxyglucose. UDP-N-acetyl-alpha-D-glucosamine <=> UDP-2-acetamido-4-dehydro-2,6-dideoxyglucose + H2O (R10266, EC 4.2.1.135). Catalysed by UDP-N-acetylglucosamine 4,6-dehydratase: KB235_03645, KB235_04645.
* Phosphatidylglycerol + Glc2-DAG => GroP-Glc2DAG. Phosphatidylglycerol + Glc2-DAG <=> 1,2-Diacyl-sn-glycerol + GroP-Glc2DAG (R12900, EC 2.7.8.20). Catalysed by lipoteichoic acid synthase: KB235_12695, KB235_07700, KB235_02665.
* Phosphatidylglycerol + GroP-Glc2DAG => Polyglycerolphosphate lipoteichoic acid. n Phosphatidylglycerol + GroP-Glc2DAG <=> n 1,2-Diacyl-sn-glycerol + Polyglycerolphosphate lipoteichoic acid (R12901). Catalysed by lipoteichoic acid synthase: KB235_12695, KB235_07700, KB235_02665.
* Phosphatidylglycerol + GroP-Gal-Glc-DAG => Polyglycerolphosphate lipoteichoic acid. n Phosphatidylglycerol + GroP-Gal-Glc-DAG <=> n 1,2-Diacyl-sn-glycerol + Polyglycerolphosphate lipoteichoic acid (R12813). Catalysed by lipoteichoic acid synthase: KB235_12695, KB235_07700, KB235_02665.

## Other genes on the map
* KB235_13930: LCP family protein [K01005; EC 2.7.8.-]
* KB235_14215: LCP family protein [K01005; EC 2.7.8.-]
* KB235_04590: LCP family protein [K01005; EC 2.7.8.-]
* KB235_04600: LCP family protein [K01005; EC 2.7.8.-]
* KB235_05795: LCP family protein [K01005; EC 2.7.8.-]

## Compounds on the reference map, across all species
UDP-N-acetyl-alpha-D-glucosamine; Choline; D-Alanine; CDP-choline; Phosphatidylglycerol; CDP-glycerol; Choline phosphate; 1,2-Diacyl-sn-glycerol; CDP-ribitol; di-trans,poly-cis-Undecaprenyl diphosphate; UDP-2-acetamido-4-dehydro-2,6-dideoxyglucose; di-trans,poly-cis-Undecaprenyl phosphate; N-Acetyl-beta-D-mannosaminyl-(1->4)-N-acetyl-alpha-D-glucosaminyl-diphospho-ditrans,octacis-undecaprenol; UDP-D-glucose; UDP-D-galactose; UDP-N-acetyl-D-glucosamine; UDP-N-acetyl-D-galactosamine; UDP-N-acetyl-D-mannosamine; beta-GlcNAc-P-undecaprenol; N-Acetyl-alpha-D-glucosaminyl-diphospho-ditrans,octacis-undecaprenol; 4-O-[(2R)-1-Glycerophospho]-N-acetyl-beta-D-mannosaminyl-(1->4)-N-acetyl-alpha-D-glucosaminyl-diphospho-ditrans,octacis-undecaprenol; PolyGroP-WTA; alpha-Glycosylated WTA; Und-PP-GlcNAc-ManNAc-GroP-RboP; PolyRboP-WTA; beta-Glycosylated WTA; (Ala)1 (Glc)1 (GlcNAc)1 (Gro)1 (ManNAc)1 (Rib-ol)2 (*)1 (P)3 (PP-Und)1; (GlcNAc)1 (Gro)2 (ManNAc)1 (P)2 (PP-Und)1; (GlcNAc)1 (Gro)2 (ManNAc)1 (Rib-ol)1 (*)1 (P)3 (PP-Und)1; alpha-O-GlcNAcylated WTA; (Ala)1 (GlcNAc)2 (Gro)2 (ManNAc)1 (Rib-ol)1 (*)1 (P)3 (PP-Und)1; beta-O-GlcNAcylated WTA; (Ala)1 (GlcNAc)2 (Gro)2 (ManNAc)1 (Rib-ol)1 (*)1 (P)3 (PP-Und)1; (GlcNAc)2 (Gro)2 (ManNAc)1 (Rib-ol)1 (*)1 (P)3 (PP-Und)1; (Ala)1 (GlcNAc)2 (Gro)2 (ManNAc)1 (Rib-ol)1 (*)1 (P)3 (PP-Und)1; (Ala)1 (Glc)1 (GlcNAc)1 (Gro)2 (ManNAc)1 (*)1 (P)2 (PP-Und)1; beta-Glc-DAG; Glc2-DAG; GroP-Glc2DAG; Polyglycerolphosphate lipoteichoic acid; (DAG)1 (Glc)2 (GlcNAc)1 (Gro)2 (*)1 (P)2; (Ala)1 (DAG)1 (Glc)2 (GlcNAc)1 (Gro)2 (*)1 (P)2; alpha-Glc-DAG; GalGlc-DAG; GroP-Gal-Glc-DAG; Polyglycerolphosphate lipoteichoic acid; Und-P-Gal; (DAG)1 (Gal)2 (Glc)1 (Gro)2 (*)1 (P)2; (Ala)1 (DAG)1 (Gal)2 (Glc)1 (Gro)2 (*)1 (P)2; UDP-AATGal; (FucNAc4N)1 (PP-Und)1; (FucNAc4N)1 (Glc)1 (PP-Und)1; (FucNAc4N)1 (Glc)1 (Rib-ol)1 (P)1 (PP-Und)1; (FucNAc4N)1 (GalNAc)1 (Glc)1 (Rib-ol)1 (P)1 (PP-Und)1; (FucNAc4N)1 (GalNAc)2 (Glc)1 (Rib-ol)1 (P)1 (PP-Und)1; (Cho)1 (FucNAc4N)1 (GalNAc)2 (Glc)1 (Rib-ol)1 (P)2 (PP-Und)1; (Cho)2 (FucNAc4N)1 (GalNAc)2 (Glc)1 (Rib-ol)1 (P)3 (PP-Und)1; (Cho)4 (FucNAc4N)2 (GalNAc)4 (Glc)2 (Rib-ol)2 (*)1 (P)6 (PP-Und)1; (Cho)4 (DAG)1 (FucNAc4N)2 (GalNAc)4 (Glc)3 (Rib-ol)2 (*)1 (P)6

## Related pathways
* Glycerolipid metabolism; Terpenoid backbone biosynthesis
